# Solute transport > carrier-mediated transport > MFS superfamily > SP family > polyol/monosaccharide transporter (PLT)

Organism: Glycine max
Source: MapMan bin assignment (MapMan store resource 533)

Genes assigned to this bin (22):
glyma.11g119600 LOC100776640 LOC100778511 LOC100784959 LOC100786322 LOC100786855 LOC100787395 LOC100800461 LOC100802411 LOC100806930 LOC100812224 LOC100812244 LOC100813954 LOC100815073 LOC100816478 LOC100819725 LOC102661233 LOC102661358 LOC102662503 LOC102670364 LOC112998708 STP

Identifier: 24.2.2.1.7
Parent bin: Solute transport > carrier-mediated transport > MFS superfamily > SP family
